Organism: Alloyangia pacifica. Proteins placed by automatic annotation (unreviewed entries).

Sub-pathway: protoheme from protoporphyrin-IX
Step 1 of 1: protoporphyrin ferrochelatase (EC 4.98.1.1); coproporphyrin ferrochelatase (EC 4.99.1.9). Genes: hemH (SAMN04488050_10793, A0A1I6U2K9)
  heme b + 2 H(+) = protoporphyrin IX + Fe(2+) [RHEA:22584]
  Fe-coproporphyrin III + 2 H(+) = coproporphyrin III + Fe(2+) [RHEA:49572]

Pathway: protoheme biosynthesis (porphyrin-containing compound metabolism) in Alloyangia pacifica.
